Lipoprotein biosynthesis (signal peptide cleavage) in Nocardioides ginsengisegetis

Class: Protein modification. Proteins placed by automatic annotation (unreviewed entries).

Other members. Genes: lspA (FB382_002184, A0A7W3P9T7)
